Proteasome degradation
Sus scrofa pathway, WikiPathways WP183
This pathway was inferred from Homo sapiens pathway WP183.gpml (WP183_r137331) with a 81.0% conversion rate.
Classified as: ubiquitin/proteasome degradation pathway

Degradation by proteasomes is part of  the mechanism by which cells regulate the concentration of proteins and degrade misfolded proteins. Proteasomes are protein complexes which degrade unneeded or damaged proteins by proteolysis, a chemical reaction that breaks peptide bonds. Proteins are tagged for degradation by proteasomes by the addition of ubiquitin, by ubiquitin ligases.
Description adapted from Wikipedia.

Proteins on this pathway have targeted assays available via the CPTAC Assay Portal

Steps of the pathway:
- (UBC, UBB) leads to (HIST1H2AB, H2AFZ (H2AZ1), H2AX)
- (UBC, UBB) leads to AMP ubiquitin / E1 complex (with (UBE2B, UBE2D3, UBE2D2, UBE2D1))
- AMP ubiquitin / E1 complex leads to Ubiquitin / E2 complex
- Ubiquitin / E2 complex leads to Ubiquitin / protein (also taking part, side not shown in the drawing: ATP; with E3 / protein, (UBA1, UBA7))
- Ubiquitin / protein leads to 26S proteasome (PA700) (ATP dependent) (PSMD12, PSMD9, PSMC5, PSMD7, PSMD11, PSMC3, PSMD10, PSMD3, PSMD13, PSMD6, PSMC1, PSMD5, PSMC6, PSMC4, PSMD4, PSMD1, PSMC2, PSMD2, PSMD8)
- 26S proteasome (PA700) (ATP dependent) (PSMD12, PSMD9, PSMC5, PSMD7, PSMD11, PSMC3, PSMD10, PSMD3, PSMD13, PSMD6, PSMC1, PSMD5, PSMC6, PSMC4, PSMD4, PSMD1, PSMC2, PSMD2, PSMD8) leads to UBC (promoted by (UCHL3, UCHL1); dashed line)
- Oxidatively damaged cytosolic proteins leads to Beta subunits; 20S proteasome catalytic core (p45); Alpha subunits (PSMA2, PSMB1, PSMA5, PSMB4, PSMB2, PSMA3, PSMA7, PSMA1, PSMB6, PSMA6, PSMB5, PSMA4, PSMB7, PSMB3) (dashed line)
- Beta subunits; 20S proteasome catalytic core (p45); Alpha subunits (PSMA2, PSMB1, PSMA5, PSMB4, PSMB2, PSMA3, PSMA7, PSMA1, PSMB6, PSMA6, PSMB5, PSMA4, PSMB7, PSMB3) <-> PSMB8
- Beta subunits; 20S proteasome catalytic core (p45); Alpha subunits (PSMA2, PSMB1, PSMA5, PSMB4, PSMB2, PSMA3, PSMA7, PSMA1, PSMB6, PSMA6, PSMB5, PSMA4, PSMB7, PSMB3) <-> PSMB9
- Beta subunits; 20S proteasome catalytic core (p45); Alpha subunits (PSMA2, PSMB1, PSMA5, PSMB4, PSMB2, PSMA3, PSMA7, PSMA1, PSMB6, PSMA6, PSMB5, PSMA4, PSMB7, PSMB3) <-> PSMB10
- Beta subunits; 20S proteasome catalytic core (p45); Alpha subunits (PSMA2, PSMB1, PSMA5, PSMB4, PSMB2, PSMA3, PSMA7, PSMA1, PSMB6, PSMA6, PSMB5, PSMA4, PSMB7, PSMB3) leads to Degrades only peptides (dashed line)
- Degrades only peptides leads to Presentation by MHC class 1 (HLA-G, HLA-E, HLA-H, HLA-A, HLA-J, HLA-F, HLA-C, HLA-B) (dashed line)
- NEDD4 leads to E3 / protein (with Proteins to be degraded)
- IFNG leads to Activators of 20S complex (PSME1, PSME3, PSME2) (dashed line)
- IFNG leads to (PSMB10, PSMB8, PSMB9) (dashed line)
- Activators of 20S complex (PSME1, PSME3, PSME2) leads to Beta subunits; 20S proteasome catalytic core (p45); Alpha subunits (PSMA2, PSMB1, PSMA5, PSMB4, PSMB2, PSMA3, PSMA7, PSMA1, PSMB6, PSMA6, PSMB5, PSMA4, PSMB7, PSMB3)
- PSMC5 leads to Unfolds and degrades intact proteins (dashed line)
- Unfolds and degrades intact proteins leads to Presentation by MHC class 1 (HLA-G, HLA-E, HLA-H, HLA-A, HLA-J, HLA-F, HLA-C, HLA-B) (dashed line)

Also drawn, without a connecting line: Lid subunits (RPN1, RPN2)

Gene products (56): PSMB10, UBC, UCHL3, PSMA2, PSME1, PSMB1, PSMA5, HLA-E, PSMD12, PSMD9, PSMC5, UBE2B, PSMB8, PSMD7, PSMB4, UBE2D3, PSMD11, UBA1, RPN1, PSMC3, H2AZ1, PSMB2, PSMB9, IFNG, PSMA3, UCHL1, PSMD10, PSMD3, PSMD13, UBE2D2, RPN2, H2AX, PSMD6, PSMA7, PSMA1, UBA7, PSMB6, PSMA6, PSMB5, PSME3, PSMC1, PSMD5, UBE2D1, NEDD4, PSMC6, PSMC4, PSMD4, UBB, PSMA4, PSME2, PSMB7, PSMD1, PSMC2, PSMB3, PSMD2, PSMD8

Small molecules: ATP (CAS 1927-31-7)

Diagram labels: p45 ATPase subunit; Deubiquitinates proteins
References:
- Lasker K et al. (2012) Molecular architecture of the 26S proteasome holocomplex determined by an integrative approach. Proc Natl Acad Sci U S A. PMID 22307589
- Hershko A et al. (2000) Basic Medical Research Award. The ubiquitin system. Nat Med. PMID 11017125